Organism: Ancylobacter pratisalsi. Proteins placed by automatic annotation (unreviewed entries).

Sub-pathway: (S)-allantoin from urate
Step 1 of 3: factor independent urate hydroxylase (EC 1.7.3.3). Genes: pucL (G3A50_10785, A0A6P1YLY3)
  urate + O2 + H2O = 5-hydroxyisourate + H2O2 [RHEA:21368]
Step 3 of 3: 2-oxo-4-hydroxy-4-carboxy-5-ureidoimidazoline decarboxylase (EC 4.1.1.97); hydroxyisourate hydrolase (EC 3.5.2.17). Genes: uraD (G3A50_10770, A0A6P1YM22)
  5-hydroxy-2-oxo-4-ureido-2,5-dihydro-1H-imidazole-5-carboxylate + H(+) = (S)-allantoin + CO2 [RHEA:26301]
  5-hydroxyisourate + H2O = 5-hydroxy-2-oxo-4-ureido-2,5-dihydro-1H-imidazole-5-carboxylate + H(+) [RHEA:23736]

Pathway: urate degradation (purine metabolism) in Ancylobacter pratisalsi.
